# ABC transporters - Betaproteobacteria bacterium GR16-43
KEGG pathway beba02010
Organism: Betaproteobacteria bacterium GR16-43 (Prokaryotes > Bacteria > Betaproteobacteria > unclassified Betaproteobacteria)
Derived from the reference map by orthology, which does not show that the pathway is active here.
Class: Environmental Information Processing > Membrane transport

[Interactions and regulation (reference wiring, genes placed by orthology)]
- Sulfate/Thiosulfate is linked to the complex of BWI17_13275 [cysA] + BWI17_13280 [cysW] + BWI17_13285 [cysU] (relation type not given).
- Orthophosphate is linked to the complex of BWI17_10550 [pstB] + BWI17_10555 [pstA] + BWI17_10560 [pstC] + BWI17_10565 [pstS]/BWI17_22395 [pstS] (relation type not given).
- Tungstate is linked to the complex of BWI17_03485 [tupC] + BWI17_03480 [tupB] + BWI17_03490 [tupA] (relation type not given).
- Nitrate/Nitrite/Cyanate is linked to the complex of BWI17_00005 [nrtC]/BWI17_01305 [nrtC] + BWI17_01300 [nrtB]/BWI17_22535 [nrtB] + BWI17_01295 [nrtA]/BWI17_22530 [nrtA] (relation type not given).
- Capsular polysaccharide is linked to the complex of BWI17_14770 [kpsM] + BWI17_14765 [kpsT] + BWI17_14775 [kpsE] (relation type not given).
- Lipopolysaccharide is linked to BWI17_08080 [wzm] (relation type not given).
- Alkanesulfonate is linked to the complex of BWI17_05630 [ssuB] + BWI17_05635 [ssuC] + BWI17_05625 [ssuA] (relation type not given).
- L-Glutamate/L-Aspartate is linked to the complex of artP + BWI17_14920 [gltJ] + BWI17_14915 [gltK] + BWI17_14925 [gltI]/BWI17_15015 [gltI] (relation type not given).
- Sodium cation is linked to the complex of BWI17_16910 [natA] + BWI17_16905 [natB] (relation type not given).
- Fe3+ is linked to the complex of BWI17_16955 [afuC]/BWI17_20720 [afuC] + BWI17_16940 [afuB]/BWI17_20715 [afuB] + BWI17_16950 [afuA]/BWI17_20725 [afuA] (relation type not given).
- Molybdate is linked to the complex of BWI17_03475 [modC] + BWI17_03470 [modB] + BWI17_02725 [modA] group (BWI17_02725 [modA], BWI17_03465 [modA], BWI17_06855 [modA], BWI17_14475 [modA], BWI17_16525 [modA]) (relation type not given).
- L-Amino acid is linked to the complex of glnQ + BWI17_05485 [aapM] + BWI17_05490 [aapQ] + BWI17_05495 [aapJ] (relation type not given).
- Lipoprotein is linked to the complex of BWI17_14195 [lolD] + BWI17_14190 [lolC_E_F] (relation type not given).
- Lipopolysaccharide is linked to the complex of BWI17_04935 [lptB] + BWI17_20400 [lptG] + BWI17_19640 [lptF] (relation type not given).
- Heme is linked to the complex of BWI17_16775 [ccmA] + BWI17_16780 [ccmB] + BWI17_16785 [ccmC] (relation type not given).
- Maltose/Maltodextrin is linked to BWI17_02595 [malK]/BWI17_02125 [msmX]/BWI17_18620 [msmX] (relation type not given).
- Betaine/Choline/L-Proline is linked to BWI17_18660 [opuC] (relation type not given).
- Galactose oligosaccharide/Cyclomaltodextrin/Maltodextrin is linked to BWI17_02595 [malK]/BWI17_02125 [msmX]/BWI17_18620 [msmX] (relation type not given).
- L-Valine/L-Leucine/L-Isoleucine is linked to the complex of BWI17_04240 [livF] group (BWI17_04240 [livF], BWI17_04625 [livF], BWI17_11105 [livF], BWI17_14430 [livF], BWI17_16965 [livF], BWI17_17415 [livF], BWI17_20890 [livF]) + BWI17_04235 [livG] group (BWI17_04235 [livG], BWI17_04620 [livG], BWI17_11110 [livG], BWI17_14425 [livG], BWI17_16985 [livG], BWI17_17420 [livG], BWI17_20895 [livG]) + BWI17_04230 [livM] group (BWI17_04230 [livM], BWI17_04615 [livM], BWI17_14420 [livM], BWI17_16975 [livM], BWI17_17400 [livM], BWI17_20900 [livM]) + BWI17_04220 [livH] group (BWI17_04220 [livH], BWI17_04610 [livH], BWI17_11120 [livH], BWI17_14415 [livH], BWI17_16980 [livH], BWI17_17405 [livH], BWI17_20925 [livH]) + BWI17_04210 [livK] group (BWI17_04210 [livK], BWI17_04215 [livK], BWI17_04605 [livK], BWI17_07505 [livK], BWI17_11125 [livK], BWI17_14410 [livK], BWI17_14450 [livK], BWI17_16970 [livK], BWI17_17410 [livK], BWI17_20920 [livK], BWI17_21035 [livK]) (relation type not given).
- Melibiose/Raffinose/Isomaltotriose is linked to the complex of BWI17_02125 [msmX]/BWI17_18620 [msmX] + BWI17_02120 [msmG] + BWI17_02115 [msmF] (relation type not given).
- Mannitol/D-Sorbitol is linked to BWI17_02595 [malK]/BWI17_02125 [msmX]/BWI17_18620 [msmX] (relation type not given).
- Urea is linked to the complex of BWI17_14345 [urtE] + BWI17_14350 [urtD] + BWI17_14355 [urtC] + BWI17_14360 [urtB] + BWI17_14365 [urtA] (relation type not given).
- Sucrose/Maltose/alpha,alpha-Trehalose is linked to BWI17_02125 [msmX]/BWI17_18620 [msmX] (relation type not given).
- Pectate/D-Galacturonate is linked to the complex of BWI17_20460 [togA] + BWI17_20455 [togN] + BWI17_20450 [togM] + BWI17_20465 [togB] (relation type not given).
- Digalacturonate is linked to the complex of BWI17_02590 [aguG] + BWI17_02585 [aguF] + BWI17_02580 [aguE] (relation type not given).
- alpha,alpha-Trehalose/Maltose is linked to BWI17_02595 [malK] (relation type not given).
- Cellobiose is linked to BWI17_02125 [msmX]/BWI17_18620 [msmX] (relation type not given).
- alpha-1,5-L-Arabinobiose/alpha-1,5-L-Arabinotriose/alpha-1,5-L-Arabinotetraose is linked to BWI17_02125 [msmX]/BWI17_18620 [msmX] (relation type not given).
- Chitobiose is linked to BWI17_02125 [msmX]/BWI17_18620 [msmX] (relation type not given).
- Phospholipid is linked to the complex of BWI17_02770 [mlaF]/BWI17_08570 [mlaF] + BWI17_08575 [mlaE] + BWI17_08585 [mlaC] + BWI17_08580 [mlaD] + BWI17_08590 [mlaB] (relation type not given).
- D-Glucose/D-Mannose is linked to BWI17_02125 [msmX]/BWI17_18620 [msmX] (relation type not given).
- Adenosine/Inosine/Uridine is linked to the complex of BWI17_15605 [bmpA] + BWI17_15585 [nupC] + BWI17_15595 [nupA] + BWI17_15590 [nupB] (relation type not given).
- D-Xylose is linked to the complex of BWI17_02625 [xylG] + BWI17_02620 [xylH] + BWI17_02615 [xylF] (relation type not given).
- sn-Glycerol 3-phosphate is linked to the complex of BWI17_06545 [ugpC]/BWI17_19845 [ugpC] + BWI17_06525 [ugpE]/BWI17_19850 [ugpE] + BWI17_06530 [ugpA]/BWI17_19855 [ugpA] + BWI17_06540 [ugpB]/BWI17_19860 [ugpB] (relation type not given).

[Genes]
- BWI17_13290: sulfate transporter subunit [K23163]
- BWI17_13285: sulfate ABC transporter permease subunit CysT [K02046]
- BWI17_13280: sulfate ABC transporter permease subunit CysW [K02047]
- BWI17_13275: sulfate ABC transporter ATP-binding protein [K02045; EC 7.3.2.3]
- BWI17_03490: tungsten ABC transporter substrate-binding protein [K05772]
- BWI17_03480: ABC transporter permease [K05773]
- BWI17_03485: ABC transporter ATP-binding protein [K06857; EC 7.3.2.6]
- BWI17_01295: nitrate ABC transporter substrate-binding protein [K15576]
- BWI17_22530: nitrate transporter [K15576]
- BWI17_01300: nitrate ABC transporter, permease protein [K15577]
- BWI17_22535: nitrate ABC transporter, permease protein [K15577]
- BWI17_00005: nitrate ABC transporter ATP-binding protein [K15578; EC 7.3.2.4]
- BWI17_01305: nitrate/sulfonate/bicarbonate ABC transporter ATP-binding protein [K15578; EC 7.3.2.4]
- BWI17_05625: ABC transporter substrate-binding protein [K15553]
- BWI17_05635: ABC transporter permease [K15554]
- BWI17_05630: mannosyltransferase [K15555; EC 7.6.2.14]
- BWI17_02725: hypothetical protein [K02020]
- BWI17_03465: molybdate ABC transporter substrate-binding protein [K02020]
- BWI17_06855: hypothetical protein [K02020]
- BWI17_14475: molybdenum ABC transporter substrate-binding protein [K02020]
- BWI17_16525: molybdenum ABC transporter substrate-binding protein [K02020]
- BWI17_03470: molybdate ABC transporter permease [K02018]
- BWI17_03475: molybdenum ABC transporter ATP-binding protein [K02017; EC 7.3.2.5]
- BWI17_16950: Fe(3+) ABC transporter substrate-binding protein [K02012]
- BWI17_20725: putative 2-aminoethylphosphonate ABC transporter substrate-binding protein [K02012]
- BWI17_16940: iron ABC transporter permease [K02011]
- BWI17_20715: phosphonate ABC transporter permease [K02011]
- BWI17_16955: ABC transporter ATP-binding protein [K02010; EC 7.2.2.7]
- BWI17_20720: ABC transporter ATP-binding protein [K02010; EC 7.2.2.7]
- BWI17_18660: ABC transporter permease [K05845]
- BWI17_02595: ABC transporter [K10111; EC 7.5.2.-]
- BWI17_02125: glycerol-3-phosphate ABC transporter ATP-binding protein [K10112; EC 7.5.2.-]
- BWI17_18620: sugar ABC transporter ATP-binding protein [K10112; EC 7.5.2.-]
- BWI17_02115: ABC transporter permease [K10118]
- BWI17_02120: ABC transporter permease [K10119]
- BWI17_20465: hypothetical protein [K10192]
- BWI17_20450: sugar ABC transporter permease [K10193]
- BWI17_20455: sugar ABC transporter permease [K10194]
- BWI17_20460: sugar ABC transporter ATP-binding protein [K10195]
- BWI17_02580: sugar ABC transporter substrate-binding protein [K17241]
- BWI17_02585: sugar ABC transporter permease [K17242]
- BWI17_02590: ABC transporter permease [K17243]
- BWI17_08585: toluene tolerance protein [K07323]
- BWI17_08580: outer membrane lipid asymmetry maintenance protein MlaD [K02067]
- BWI17_08575: ABC transporter permease [K02066]
- BWI17_08590: hypothetical protein [K07122]
- BWI17_02770: ABC transporter ATP-binding protein [K02065]
- BWI17_08570: ABC transporter ATP-binding protein [K02065]
- BWI17_15605: BMP family ABC transporter substrate-binding protein [K07335]
- BWI17_15590: sugar ABC transporter permease [K23535]
- BWI17_15585: sugar ABC transporter permease [K23536]
- BWI17_15595: heme ABC transporter ATP-binding protein [K23537]
- BWI17_02615: D-xylose ABC transporter substrate-binding protein [K10543]
- BWI17_02620: sugar ABC transporter permease [K10544]
- BWI17_02625: ABC transporter ATP-binding protein [K10545; EC 7.5.2.10]
- BWI17_06540: ABC transporter substrate-binding protein [K05813]
- BWI17_19860: sn-glycerol-3-phosphate ABC transporter substrate-binding protein [K05813]
- BWI17_06530: ABC transporter permease [K05814]
- BWI17_19855: glycerol-3-phosphate transporter permease [K05814]
- BWI17_06525: ABC transporter permease [K05815]
- BWI17_19850: glycerol-3-phosphate transporter [K05815]
- BWI17_06545: ABC transporter ATP-binding protein [K05816; EC 7.6.2.10]
- BWI17_19845: sn-glycerol-3-phosphate ABC transporter ATP-binding protein UgpC [K05816; EC 7.6.2.10]
- BWI17_10565: phosphate ABC transporter substrate-binding protein PstS [K02040]
- BWI17_22395: hypothetical protein [K02040]
- BWI17_10560: phosphate ABC transporter permease subunit PstC [K02037]
- BWI17_10555: phosphate ABC transporter, permease protein PstA [K02038]
- BWI17_10550: phosphate ABC transporter ATP-binding protein [K02036; EC 7.3.2.1]
- BWI17_14925: hypothetical protein [K10001]
- BWI17_15015: amino acid ABC transporter substrate-binding protein [K10001]
- BWI17_14915: amino acid ABC transporter permease [K10002]
- BWI17_14920: hypothetical protein [K10003]
- artP (BWI17_14910): arginine transporter ATP-binding subunit [K10004; EC 7.4.2.1]
- BWI17_05495: amino acid ABC transporter substrate-binding protein [K09969]
- BWI17_05490: amino acid ABC transporter permease [K09970]
- BWI17_05485: amino acid ABC transporter permease [K09971]
- glnQ (BWI17_05480): glutamine ABC transporter ATP-binding protein [K09972; EC 7.4.2.1]
- BWI17_04210: hypothetical protein [K01999]
- BWI17_04215: branched chain amino acid ABC transporter substrate-binding protein [K01999]
- BWI17_04605: branched-chain amino acid ABC transporter substrate-binding protein [K01999]
- BWI17_07505: hypothetical protein [K01999]
- BWI17_11125: branched-chain amino acid ABC transporter substrate-binding protein [K01999]
- BWI17_14410: ABC transporter substrate-binding protein [K01999]
- BWI17_14450: ABC transporter substrate-binding protein [K01999]
- BWI17_16970: ABC transporter permease [K01999]
- BWI17_17410: ABC transporter permease [K01999]
- BWI17_20920: ABC transporter substrate-binding protein [K01999]
- BWI17_21035: ABC transporter substrate-binding protein [K01999]
- BWI17_04220: branched-chain amino acid ABC transporter permease [K01997]
- BWI17_04610: branched-chain amino acid ABC transporter permease [K01997]
- BWI17_11120: branched-chain amino acid ABC transporter permease [K01997]
- BWI17_14415: branched-chain amino acid ABC transporter permease [K01997]
- BWI17_16980: branched-chain amino acid ABC transporter permease [K01997]
- BWI17_17405: branched-chain amino acid ABC transporter permease [K01997]
- BWI17_20925: branched-chain amino acid ABC transporter permease [K01997]
- BWI17_04230: ABC transporter ATP-binding protein [K01998]
- BWI17_04615: hypothetical protein [K01998]
- BWI17_14420: branched-chain amino acid ABC transporter permease [K01998]
- BWI17_16975: branched-chain amino acid ABC transporter permease [K01998]
- BWI17_17400: branched-chain amino acid ABC transporter permease [K01998]
- BWI17_20900: branched-chain amino acid ABC transporter permease [K01998]
- BWI17_04235: ABC transporter ATP-binding protein [K01995]
- BWI17_04620: ABC transporter ATP-binding protein [K01995]
- BWI17_11110: ABC transporter ATP-binding protein [K01995]
- BWI17_14425: branched-chain amino acid ABC transporter ATP-binding protein [K01995]
- BWI17_16985: ABC transporter ATP-binding protein [K01995]
- BWI17_17420: ABC transporter ATP-binding protein [K01995]
- BWI17_20895: ABC transporter ATP-binding protein [K01995]
- BWI17_04240: ABC transporter ATP-binding protein [K01996]
- BWI17_04625: ABC transporter ATP-binding protein [K01996]
- BWI17_11105: ABC transporter ATP-binding protein [K01996]
- BWI17_14430: ABC transporter ATP-binding protein [K01996]
- BWI17_16965: ABC transporter ATP-binding protein [K01996]
- BWI17_17415: ABC transporter ATP-binding protein [K01996]
- BWI17_20890: ABC transporter ATP-binding protein [K01996]
- BWI17_14365: urea ABC transporter substrate-binding protein [K11959]
- BWI17_14360: urea ABC transporter permease subunit UrtB [K11960]
- BWI17_14355: urea ABC transporter permease subunit UrtC [K11961]
- BWI17_14350: urea ABC transporter ATP-binding protein UrtD [K11962]
- BWI17_14345: urea ABC transporter ATP-binding subunit UrtE [K11963]
- BWI17_14775: hypothetical protein [K10107]
- BWI17_14770: sugar ABC transporter permease [K09688]
- BWI17_14765: ATP-binding protein [K09689; EC 7.6.2.12]
- BWI17_08080: hypothetical protein [K09690]
- BWI17_16905: hypothetical protein [K09696]
- BWI17_16910: ABC transporter [K09697; EC 7.2.2.4]
- BWI17_14190: ABC transporter permease [K09808]
- BWI17_14195: lipoprotein releasing system, ATP-binding protein [K09810; EC 7.6.2.-]
- BWI17_16785: heme ABC transporter permease [K02195]
- BWI17_16780: heme exporter protein CcmB [K02194]
- BWI17_16775: hypothetical protein [K02193; EC 7.6.2.5]
- BWI17_19640: LPS export ABC transporter permease LptF [K07091]
- BWI17_20400: LPS export ABC transporter permease LptG [K11720]
- BWI17_04935: LPS export ABC transporter ATP-binding protein [K06861; EC 7.5.2.5]
- BWI17_03340: hypothetical protein [K09811]
- BWI17_03335: cell division ATP-binding protein FtsE [K09812]
- BWI17_08140: lipid A export permease/ATP-binding protein MsbA [K11085; EC 7.5.2.6]
- BWI17_07685: ABC transporter [K13409]
- BWI17_16300: hypothetical protein [K13409]
- BWI17_09430: metal ABC transporter permease [K24821]
